Solute transport > channels > AMT family > ammonium transporter (AMT2/3)
Cucumis sativus, MapMan bin assignment (MapMan store resource 536)

Identifier: 24.3.4.2
Parent bin: Solute transport > channels > AMT family

Genes assigned to this bin (3):
- csav3_2g031810
- csav3_3g033490
- csav3_6g047560
